Glycine biosynthesis in Nocardioides silvaticus

Class: Amino-acid biosynthesis. Proteins placed by automatic annotation (unreviewed entries).

Sub-pathway: glycine from L-serine
Step 1 of 1: glycine hydroxymethyltransferase (EC 2.1.2.1). Genes: glyA (DJ010_10650, A0A316TU71)
  (6R)-5,10-methylene-5,6,7,8-tetrahydrofolate + glycine + H2O = (6S)-5,6,7,8-tetrahydrofolate + L-serine [RHEA:15481]
